L-phenylalanine biosynthesis in Moraxella cuniculi DSM 21768

Class: Amino-acid biosynthesis. Proteins placed by automatic annotation (unreviewed entries).

Sub-pathway: phenylpyruvate from prephenate
Step 1 of 1: prephenate dehydratase (EC 4.2.1.51); chorismate mutase (EC 5.4.99.5). Genes: SAMN02745664_10544 (A0A1N7EI38)
  prephenate + H(+) = 3-phenylpyruvate + CO2 + H2O [RHEA:21648]
  chorismate = prephenate [RHEA:13897]
